DNA replication in Desulfolutivibrio sulfodismutans

Class: Genetic information processing. Proteins placed by automatic annotation (unreviewed entries).

Member: ribonucleoside-diphosphate reductase (EC 1.17.4.1). Genes: G3N56_08035 (A0A7K3NKG1)
  a 2'-deoxyribonucleoside 5'-diphosphate + [thioredoxin]-disulfide + H2O = a ribonucleoside 5'-diphosphate + [thioredoxin]-dithiol [RHEA:23252]
